MapMan bin: Carbohydrate metabolism > starch metabolism > synthesis > plastidial phosphoglucomutase
Species: Ostreococcus lucimarinus
Database: MapMan bin assignment (Mercator4 X4, Ensembl Plants 39)
Identifier: 3.2.1.2
Parent bin: Carbohydrate metabolism > starch metabolism > synthesis

Genes assigned to this bin (1):
- OSTLU_42958 (hypothetical protein)
